(S)-3-hydroxy-3-methylglutaryl-CoA degradation in Ophiocordyceps sinensis

Class: Metabolic intermediate metabolism. Proteins placed by automatic annotation (unreviewed entries).

Sub-pathway: acetoacetate from (S)-3-hydroxy-3-methylglutaryl-CoA
Step 1 of 1: hydroxymethylglutaryl-CoA lyase (EC 4.1.3.4). Genes: G6O67_002758 (A0A8H4PUU8)
  (3S)-3-hydroxy-3-methylglutaryl-CoA = acetoacetate + acetyl-CoA [RHEA:24404]
